Pathway: Alanine, aspartate and glutamate metabolism - Sphingomonas taxi
KEGG pathway stax00250
Organism: Sphingomonas taxi (Prokaryotes > Bacteria > Alphaproteobacteria > Sphingomonas)
Derived from the reference map by orthology, which does not show that the pathway is active here.
Class: Metabolism > Amino acid metabolism

Reactions:
  Succinate semialdehyde => Succinate. Succinate semialdehyde + NAD+ + H2O <=> Succinate + NADH + H+ (R00713, EC 1.2.1.16). Catalysed by succinate-semialdehyde dehydrogenase / glutarate-semialdehyde dehydrogenase: MC45_06060.
  Succinate semialdehyde => Succinate. Succinate semialdehyde + NADP+ + H2O <=> Succinate + NADPH + H+ (R00714, EC 1.2.1.16, 1.2.1.79). Catalysed by succinate-semialdehyde dehydrogenase / glutarate-semialdehyde dehydrogenase: MC45_06060.
  L-Glutamate <=> Ammonia + 2-Oxoglutarate. L-Glutamate + NAD+ + H2O <=> 2-Oxoglutarate + Ammonia + NADH + H+ (R00243, EC 1.4.1.2). Catalysed by glutamate dehydrogenase: MC45_08955.
  L-Glutamate <=> Ammonia + 2-Oxoglutarate. L-Glutamate + NADP+ + H2O <=> 2-Oxoglutarate + Ammonia + NADPH + H+ (R00248, EC 1.4.1.13). Catalysed by glutamate synthase (NADPH) large chain: MC45_17445; glutamate synthase (NADPH) small chain: MC45_17430.
  L-Glutamine + 2-Oxoglutarate => L-Glutamate. 2 L-Glutamate + NADP+ <=> L-Glutamine + 2-Oxoglutarate + NADPH + H+ (R00114, EC 1.4.1.13). Catalysed by glutamate synthase (NADPH) large chain: MC45_17445; glutamate synthase (NADPH) small chain: MC45_17430.
  L-Glutamate => L-Glutamine. ATP + L-Glutamate + Ammonia <=> ADP + Orthophosphate + L-Glutamine (R00253, EC 6.3.1.2). Catalysed by glutamine synthetase: glnA (MC45_05750).
  L-Glutamine => Ammonia + L-Glutamate. L-Glutamine + H2O <=> L-Glutamate + Ammonia (R00256, EC 3.5.1.2, 6.3.5.5). Catalysed by glutaminase: MC45_01025; carbamoyl-phosphate synthase large subunit: MC45_06235; carbamoyl-phosphate synthase small subunit: MC45_06245; phosphoribosylformylglycinamidine synthase subunit PurQ / glutaminase: MC45_11685.
  L-Glutamine => Carbamoyl phosphate. 2 ATP + L-Glutamine + HCO3- + H2O <=> 2 ADP + Orthophosphate + L-Glutamate + Carbamoyl phosphate (R00575, EC 6.3.5.5). Catalysed by carbamoyl-phosphate synthase large subunit: MC45_06235; carbamoyl-phosphate synthase small subunit: MC45_06245.
  L-Glutamine => D-Glucosamine 6-phosphate. L-Glutamine + D-Fructose 6-phosphate <=> L-Glutamate + D-Glucosamine 6-phosphate (R00768, EC 2.6.1.16). Catalysed by glutamine---fructose-6-phosphate transaminase (isomerizing): MC45_06100, MC45_11945.
  L-Glutamine => 5-Phosphoribosylamine. 5-Phosphoribosylamine + Diphosphate + L-Glutamate <=> L-Glutamine + 5-Phospho-alpha-D-ribose 1-diphosphate + H2O (R01072, EC 2.4.2.14). Catalysed by amidophosphoribosyltransferase: MC45_02440.
  (S)-1-Pyrroline-5-carboxylate <=> L-Glutamate. (S)-1-Pyrroline-5-carboxylate + NAD+ + 2 H2O <=> L-Glutamate + NADH + H+ (R00707, EC 1.2.1.88). Catalysed by RHH-type transcriptional regulator, proline utilization regulon repressor / proline dehydrogenase / delta 1-pyrroline-5-carboxylate dehydrogenase: MC45_06860.
  (S)-1-Pyrroline-5-carboxylate <=> L-Glutamate. (S)-1-Pyrroline-5-carboxylate + NADP+ + 2 H2O <=> L-Glutamate + NADPH + H+ (R00708, EC 1.2.1.88). Catalysed by RHH-type transcriptional regulator, proline utilization regulon repressor / proline dehydrogenase / delta 1-pyrroline-5-carboxylate dehydrogenase: MC45_06860.
  Pyruvate => L-Alanine. L-Alanine + NAD+ + H2O <=> Pyruvate + Ammonia + NADH + H+ (R00396, EC 1.4.1.1). Catalysed by alanine dehydrogenase: MC45_03885.
  L-Aspartate <=> Oxaloacetate. L-Aspartate + 2-Oxoglutarate <=> Oxaloacetate + L-Glutamate (R00355, EC 2.6.1.1). Catalysed by aspartate aminotransferase: MC45_08055.
  L-Aspartate => Oxaloacetate. L-Aspartate + H2O + Oxygen <=> Oxaloacetate + Ammonia + Hydrogen peroxide (R00357, EC 1.4.3.16). Catalysed by L-aspartate oxidase: MC45_13655.
  L-Asparagine => L-Aspartate. L-Asparagine + H2O <=> L-Aspartate + Ammonia (R00485, EC 3.5.1.1). Catalysed by L-asparaginase / beta-aspartyl-peptidase: MC45_15510.
  L-Aspartate <=> L-Asparagine. ATP + L-Aspartate + L-Glutamine + H2O <=> AMP + Diphosphate + L-Asparagine + L-Glutamate (R00578, EC 6.3.5.4). Catalysed by asparagine synthase (glutamine-hydrolysing): MC45_03755, MC45_17695.
  L-Aspartate => N6-(1,2-Dicarboxyethyl)-AMP. GTP + IMP + L-Aspartate <=> GDP + Orthophosphate + N6-(1,2-Dicarboxyethyl)-AMP (R01135, EC 6.3.4.4). Catalysed by adenylosuccinate synthase: MC45_10415.
  N6-(1,2-Dicarboxyethyl)-AMP => Fumarate. N6-(1,2-Dicarboxyethyl)-AMP <=> Fumarate + AMP (R01083, EC 4.3.2.2). Catalysed by adenylosuccinate lyase: MC45_10105.
  L-Aspartate => N-Carbamoyl-L-aspartate. Carbamoyl phosphate + L-Aspartate <=> Orthophosphate + N-Carbamoyl-L-aspartate (R01397, EC 2.1.3.2). Catalysed by aspartate carbamoyltransferase catalytic subunit: pyrB (MC45_08595).
  L-Aspartate => N-(L-Arginino)succinate. ATP + L-Citrulline + L-Aspartate <=> AMP + Diphosphate + N-(L-Arginino)succinate (R01954, EC 6.3.4.5). Catalysed by argininosuccinate synthase: MC45_07930.
  N-(L-Arginino)succinate => Fumarate. N-(L-Arginino)succinate <=> Fumarate + L-Arginine (R01086, EC 4.3.2.1). Catalysed by argininosuccinate lyase: MC45_13335.

Compounds on the reference map, across all species:
Ammonia; Pyruvate; L-Glutamate; 2-Oxoglutarate; Oxaloacetate; L-Alanine; Succinate; L-Aspartate; L-Glutamine; Fumarate; L-Asparagine; Citrate; Carbamoyl phosphate; Succinate semialdehyde; 4-Aminobutanoate; D-Glucosamine 6-phosphate; D-Aspartate; N-Carbamoyl-L-aspartate; 2-Oxoglutaramate; N-Acetyl-L-aspartate; 2-Oxosuccinamate; 5-Phosphoribosylamine; N-(L-Arginino)succinate; N6-(1,2-Dicarboxyethyl)-AMP; (S)-1-Pyrroline-5-carboxylate; N-Acetylaspartylglutamate; beta-Citryl-L-glutamate; N-Acetylaspartylglutamylglutamate

Related pathways:
  Glycolysis / Gluconeogenesis; Citrate cycle (TCA cycle); Arginine biosynthesis; Purine metabolism; Pyrimidine metabolism; Glycine, serine and threonine metabolism; Monobactam biosynthesis; Lysine biosynthesis; Arginine and proline metabolism; Histidine metabolism; beta-Alanine metabolism; Cyanoamino acid metabolism; D-Amino acid metabolism; Glutathione metabolism; Amino sugar and nucleotide sugar metabolism; Pyruvate metabolism; Glyoxylate and dicarboxylate metabolism; Butanoate metabolism; C5-Branched dibasic acid metabolism; Nicotinate and nicotinamide metabolism; Pantothenate and CoA biosynthesis; Porphyrin metabolism; Nitrogen metabolism
